# Myg1
Organism: Mus musculus (translated from human by orthology)
Evidence: text mining, prediction, high-throughput screens or automatic expansion of pathway diagrams; not curated as such by hand
Identifier: Q9JK81
Protein name: MYG1 exonuclease

Text-mined or predicted regulation:
- Transcription factors without a cited paper, each regulates transcription of Myg1: Ets1, Hnf4a, Spi1, Stat1, Tfap2c [PAZAR, DoRothEA confidence D]; Fos [JASPAR, PAZAR, DoRothEA confidence C]; Gabpa [ENCODE-proximal]